Organism: Zea mays
Source: CornCyc table of 20230103 (computationally predicted pathway/genome database)

Reaction steps:
1. 1-oleoyl-2-oleoyl-phosphatidylcholine + dioxygen + 2 ferrocytochrome b5 + 2 H+ => 1-linoleoyl-2-oleoyl-phosphatidylcholine + 2 H2O + 2 ferricytochrome b5 (EC 1.14.19.22)
   no enzyme is linked to this step in the database
2. 1-linoleoyl-2-oleoyl-phosphatidylcholine + dioxygen + 2 ferrocytochrome b5 + 2 H+ => 1-α-linolenoyl-2-oleoyl-phosphatidylcholine + 2 H2O + 2 ferricytochrome b5 (EC 1.14.19.25)
   no enzyme is linked to this step in the database
3. 1-α-linolenoyl-2-oleoyl-phosphatidylcholine + dioxygen + 2 ferrocytochrome b5 + 2 H+ => 1-α-linolenoyl-2-linoleoyl-phosphatidylcholine + 2 H2O + 2 ferricytochrome b5 (EC 1.14.19.22)
   no enzyme is linked to this step in the database
4. 1-oleoyl-2-oleoyl-phosphatidylcholine + dioxygen + 2 ferrocytochrome b5 + 2 H+ => 1-oleoyl-2-linoleoyl-phosphatidylcholine + 2 H2O + 2 ferricytochrome b5 (EC 1.14.19.22)
   no enzyme is linked to this step in the database
5. 1-oleoyl-2-linoleoyl-phosphatidylcholine + dioxygen + 2 ferrocytochrome b5 + 2 H+ => 1-linoleoyl-2-linoleoyl-phosphatidylcholine + 2 H2O + 2 ferricytochrome b5 (EC 1.14.19.22)
   no enzyme is linked to this step in the database
6. 1-linoleoyl-2-linoleoyl-phosphatidylcholine + dioxygen + 2 ferrocytochrome b5 + 2 H+ => 1-α-linolenoyl-2-linoleoyl-phosphatidylcholine + 2 H2O + 2 ferricytochrome b5 (EC 1.14.19.25)
   no enzyme is linked to this step in the database
7. 1-α-linolenoyl-2-linoleoyl-phosphatidylcholine + dioxygen + 2 ferrocytochrome b5 + 2 H+ => 1-α-linolenoyl-2-α-linolenoyl-phosphatidylcholine + 2 H2O + 2 ferricytochrome b5 (EC 1.14.19.25)
   no enzyme is linked to this step in the database
   follows step 3
8. 1-oleoyl-2-linoleoyl-phosphatidylcholine + dioxygen + 2 ferrocytochrome b5 + 2 H+ => 1-oleoyl-2-α-linolenoyl-phosphatidylcholine + 2 H2O + 2 ferricytochrome b5 (EC 1.14.19.25)
   no enzyme is linked to this step in the database
   follows step 4
9. 1-oleoyl-2-α-linolenoyl-phosphatidylcholine + dioxygen + 2 ferrocytochrome b5 + 2 H+ => 1-linoleoyl-2-α-linolenoyl-phosphatidylcholine + 2 H2O + 2 ferricytochrome b5 (EC 1.14.19.22)
   no enzyme is linked to this step in the database
10. 1-linoleoyl-2-oleoyl-phosphatidylcholine + dioxygen + 2 ferrocytochrome b5 + 2 H+ => 1-linoleoyl-2-linoleoyl-phosphatidylcholine + 2 H2O + 2 ferricytochrome b5 (EC 1.14.19.22)
   no enzyme is linked to this step in the database
   follows step 1
11. 1-linoleoyl-2-linoleoyl-phosphatidylcholine + dioxygen + 2 ferrocytochrome b5 + 2 H+ => 1-linoleoyl-2-α-linolenoyl-phosphatidylcholine + 2 H2O + 2 ferricytochrome b5 (EC 1.14.19.25)
   no enzyme is linked to this step in the database
   follows step 5
12. 1-linoleoyl-2-α-linolenoyl-phosphatidylcholine + dioxygen + 2 ferrocytochrome b5 + 2 H+ => 1-α-linolenoyl-2-α-linolenoyl-phosphatidylcholine + 2 H2O + 2 ferricytochrome b5 (EC 1.14.19.25)
   no enzyme is linked to this step in the database
   follows step 9
13. 1-oleoyl-2-palmitoyl-phosphatidylglycerol + dioxygen + 2 reduced ferredoxin [iron-sulfur] cluster + 2 H+ => 1-linoleoyl-2-palmitoyl-phosphatidylglycerol + 2 H2O + 2 oxidized ferredoxin [iron-sulfur] cluster (EC 1.14.19.23)
   no enzyme is linked to this step in the database
14. 1-linoleoyl-2-palmitoyl-phosphatidylglycerol + dioxygen + 2 reduced ferredoxin [iron-sulfur] cluster + 2 H+ => 1-α-linolenoyl-2-palmitoyl-phosphatidylglycerol + 2 H2O + 2 oxidized ferredoxin [iron-sulfur] cluster (EC 1.14.19.35)
   no enzyme is linked to this step in the database
15. 1-α-linolenoyl-2-palmitoyl-phosphatidylglycerol + dioxygen + 2 reduced ferredoxin [iron-sulfur] cluster + 2 H+ => 1-α-linolenoyl-2-(3E)-hexadecenoyl-phosphatidylglycerol + 2 H2O + 2 oxidized ferredoxin [iron-sulfur] cluster (EC 1.14.19.43)
   enzyme: 1-18:3-2-16:0-phosphatidylglycerol desaturase, encoded by Zm00001eb413170, Zm00001eb413200
16. 1-oleoyl-2-palmitoyl-phosphatidylglycerol + dioxygen + 2 reduced ferredoxin [iron-sulfur] cluster + 2 H+ => 1-oleoyl-2-(3E)-hexadecenoyl-phosphatidylglycerol + 2 H2O + 2 oxidized ferredoxin [iron-sulfur] cluster (EC 1.14.19.43)
   enzyme: 1-18:1-2-16:0-phosphatidylglycerol desaturase, encoded by Zm00001eb413170, Zm00001eb413200
17. 1-oleoyl-2-(3E)-hexadecenoyl-phosphatidylglycerol + dioxygen + 2 reduced ferredoxin [iron-sulfur] cluster + 2 H+ => 1-linoleoyl-2-(3E)-hexadecenoyl-phosphatidylglycerol + 2 H2O + 2 oxidized ferredoxin [iron-sulfur] cluster (EC 1.14.19.23)
   no enzyme is linked to this step in the database
18. 1-linoleoyl-2-palmitoyl-phosphatidylglycerol + dioxygen + 2 reduced ferredoxin [iron-sulfur] cluster + 2 H+ => 1-linoleoyl-2-(3E)-hexadecenoyl-phosphatidylglycerol + 2 H2O + 2 oxidized ferredoxin [iron-sulfur] cluster (EC 1.14.19.43)
   enzyme: 1-18:2-2-16:0-phosphatidylglycerol desaturase, encoded by Zm00001eb413170, Zm00001eb413200
   follows step 13
19. 1-linoleoyl-2-(3E)-hexadecenoyl-phosphatidylglycerol + dioxygen + 2 reduced ferredoxin [iron-sulfur] cluster + 2 H+ => 1-α-linolenoyl-2-(3E)-hexadecenoyl-phosphatidylglycerol + 2 H2O + 2 oxidized ferredoxin [iron-sulfur] cluster (EC 1.14.19.35)
   no enzyme is linked to this step in the database
   follows step 17
20. 1-palmitoyl-2-oleoyl-phosphatidylcholine + dioxygen + 2 ferrocytochrome b5 + 2 H+ => 1-palmitoyl-2-linoleoyl-phosphatidylcholine + 2 H2O + 2 ferricytochrome b5 (EC 1.14.19.22)
   no enzyme is linked to this step in the database
21. 1-palmitoyl-2-linoleoyl-phosphatidylcholine + dioxygen + 2 ferrocytochrome b5 + 2 H+ => 1-palmitoyl-2-α-linolenoyl-phosphatidylcholine + 2 H2O + 2 ferricytochrome b5 (EC 1.14.19.25)
   no enzyme is linked to this step in the database

Genes (2): Zm00001eb413170, FAD4_0

Pathway name: phospholipid desaturation

Identifier: PWY-762
Synonyms: fatty acid desaturation; polyunsaturated phospholipid biosynthesis
Pathway class: Phospholipid Biosynthesis
Evidence in the reference record: experimental
References: PMID 10677432

Summary (from the reference record of this pathway):
Fatty acids constitute a major component of plant membranes in the form of glycerolipids, mainly phosphoglycerolipids and glycosylglycerolipids. The majority of them have C16 or C18 carbon chains and are attached to the sn-1 and sn-2 positions of the glycerol backbone. In Arabidopsis, the major fatty acids are C16:0, C16:1, C16:2, C16:3, C18:1, C18:2, and C18:3. Unsaturated fatty acids are significant to membrane functions such as photosynthesis and cold tolerance. C16:3 and C18:3 together make up more than 90% of the fatty acid content of monogalactosyldiacylglycerol (MGDG), a major glycosylglycerolipid of leaf chloroplast membranes. C18:1 is desaturated from C18:0 in the form of stearoyl-ACP (oleate biosynthesis I (plants)) and is subsequently incorporated into glycerolipids. The rest of the unsaturated fatty acids, C16:1, C16:2, C16:3, C18:2 and C18:3, on the other hand, are desaturated from C16:0 or C18:1 after C16:0 and C18:1 are incorporated into glycerolipids. These latter desaturation processes are catalyzed by membrane-bound fatty acid desaturases, and occur in chloroplasts and ER. Fatty acid desaturation is best studied in Arabidopsis using desaturase mutants. The desaturation of phosphatidylglycerol occurs in the chloroplast, and the desaturation of phosphatidylcholine occurs in the ER. Note that desaturation occurs on both sn-1 and sn-2 acyl chains, and that the order of the desaturation steps on one chain versus the other is not known. Here, all the possible steps are presented.
